Coenzyme F420 biosynthesis in Lapillicoccus jejuensis

Class: Cofactor biosynthesis. Proteins placed by automatic annotation (unreviewed entries).

Member: phosphoenolpyruvate guanylyltransferase (EC 2.7.7.105). Genes: fbiD (FB458_2890, A0A542E3E9)
  phosphoenolpyruvate + GTP + H(+) = enolpyruvoyl-2-diphospho-5'-guanosine + diphosphate [RHEA:30519]
